Haecon_GEMv03_fromWorm (haecon-GEM): Starch and sucrose metabolism
Organism: Haemonchus contortus
35 reactions and 15 genes.

- H2O + 2 NAD+ + UDP-glucose → 3 H+ + 2 NADH + UDP-glucuronate in the cytosol. UDP-glucose:NAD+ 6-oxidoreductase (EC 1.1.1.22), encoded by V3C99_003269. PMID 9737970, 9850599.
- H2O + trehalose → 2 glucose in the extracellular. alpha,alpha-trehalose glucohydrolase (EC 3.2.1.28), encoded by V3C99_011676 or V3C99_014400. PMID 5125320, 8222277, 8773341, 9427547.
- UDP-glucose → H+ + UDP + glycogen in the cytosol. MAR09727 (EC 2.4.1.11), encoded by V3C99_011042 or V3C99_017456.
- glycogenin G7 + 7 Pi → 7 glucose-1-phosphate + glycogenin in the cytosol. MAR05401 (EC 2.4.1.1), encoded by V3C99_015469. PMID 12133002, 4475632, 5810070.
- 1,3-bisphospho-D-glycerate + glucose-1-phosphate → 3-phospho-D-glycerate + glucose-1,6-bisphosphate in the cytosol. 3-phospho-D-glyceroyl-phosphate:alpha-D-glucose-1-phosphate 6-phosphotransferase (EC 2.7.1.106), encoded by V3C99_000120.
- glycogenin + 8 UDP-glucose → glycogenin G8 + 8 H+ + 8 UDP in the cytosol. UDP-alpha-D-glucose:glycogenin alpha-D-glucosyltransferase (EC 2.4.1.186), encoded by V3C99_019036. PMID 12133002, 4475632, 5810070.
- glycogenin G8 + 3 UDP-glucose → glycogenin G11 + 3 H+ + 3 UDP in the cytosol. MAR05396 (EC 2.4.1.11), encoded by V3C99_011042 or V3C99_019036. PMID 12133002, 4475632, 5810070.
- glycogenin G11 → glycogenin G4G7 in the cytosol. MAR05397 (EC 2.4.1.18), encoded by V3C99_010495. PMID 12133002, 4475632, 5810070.
- glycogenin G4G7 + 3 Pi → 3 glucose-1-phosphate + glycogenin G4G4 in the cytosol. MAR05398 (EC 2.4.1.1), encoded by V3C99_015469. PMID 12133002, 4475632, 5810070.
- H2O + maltodecaose → fructose + maltononaose in the cytosol. MAR08568 (EC 3.2.1.1), encoded by V3C99_016097.
- 2 H2O + maltononaose → 2 fructose + maltoheptaose in the cytosol. MAR08570 (EC 3.2.1.1), encoded by V3C99_016097.
- H2O + maltoheptaose → fructose + maltohexaose in the cytosol. MAR08572 (EC 3.2.1.1), encoded by V3C99_016097.
- H2O + maltohexaose → fructose + maltopentaose in the cytosol. MAR08574 (EC 3.2.1.1), encoded by V3C99_016097.
- H2O + maltopentaose → fructose + maltotetraose in the cytosol. MAR08576 (EC 3.2.1.1), encoded by V3C99_016097.
- H2O + maltotetraose → fructose + maltotriose in the cytosol. MAR08578 (EC 3.2.1.1), encoded by V3C99_016097.
- H2O + maltotriose → glucose + maltose in the cytosol. MAR08591 (EC 3.2.1.20), encoded by V3C99_012895.
- H2O + maltose → 2 fructose in the cytosol. MAR08582 (EC 3.2.1.1), encoded by V3C99_016097.
- H2O + maltose → 2 glucose in the cytosol. maltose glucohydrolase (EC 3.2.1.20), encoded by V3C99_012895.
- H2O + maltotriose → fructose + maltose in the cytosol. MAR08580 (EC 3.2.1.1), encoded by V3C99_016097.
- H2O + maltodecaose → glucose + maltononaose in the extracellular. MAR08569 (EC 3.2.1.1), encoded by V3C99_016097.
- 2 H2O + maltononaose → 2 glucose + maltoheptaose in the extracellular. MAR08571 (EC 3.2.1.1), encoded by V3C99_016097.
- H2O + maltoheptaose → glucose + maltohexaose in the extracellular. MAR08573 (EC 3.2.1.1), encoded by V3C99_016097.
- H2O + maltohexaose → glucose + maltopentaose in the extracellular. MAR08575 (EC 3.2.1.1), encoded by V3C99_016097.
- H2O + maltopentaose → glucose + maltotetraose in the extracellular. MAR08577 (EC 3.2.1.1), encoded by V3C99_016097.
- H2O + maltotetraose → glucose + maltotriose in the extracellular. MAR08579 (EC 3.2.1.1), encoded by V3C99_016097.
- H2O + maltotriose → glucose + maltose in the extracellular. MAR08581 (EC 3.2.1.1), encoded by V3C99_016097.
- H2O + maltose → 2 glucose in the extracellular. maltose glucohydrolase (EC 3.2.1.20), encoded by V3C99_001972 or V3C99_010295 or V3C99_012895. PMID 1885588, 2141837, 3128290, 6362728, 7358666.
- H2O + maltotriose → glucose + maltose in the lysosome. MAR08592 (EC 3.2.1.20), encoded by V3C99_012895.
- H2O + maltose → 2 glucose in the lysosome. maltose glucohydrolase (EC 3.2.1.20), encoded by V3C99_012895.
- 8 H2O + starch structure 1 → 8 glucose + starch structure 2 in the extracellular. 1,4-alpha-D-Glucan glucohydrolase (EC 3.2.1.3), encoded by V3C99_012895.
- H2O + starch structure 2 → glucose + maltose in the extracellular. MAR08584 (EC 3.2.1.10), encoded by V3C99_012895.
- 8 H2O + glycogenin G4G7 → 8 glucose + Glycogen, Structure 4 (Glycogenin-1,6-{2[1,4-Glc], [1,4-Glc]}) in the extracellular. Alpha-Amylase, Extracellular (Glygn2 -> Glygn4) (EC 3.2.1.1), encoded by V3C99_011790 or V3C99_016097.
- H2O + Glycogen, Structure 4 (Glycogenin-1,6-{2[1,4-Glc], [1,4-Glc]}) → glucose + Glycogen, Structure 5 (Glycogenin-2[1,4-Glc]) in the extracellular. Oligo-1, 6-Glucosidase (Glygn4 -> Glygn5), Extracellular (EC 3.2.1.10), encoded by V3C99_012895.
- H2O + trehalose → 2 glucose in the cytosol. Alpha, Alpha-Trehalase (EC 3.2.1.28), encoded by V3C99_011676 or V3C99_014400.
- H2O + UDP-glucose → 2 H+ + UMP + glucose-1-phosphate in the extracellular. UDPglucose Pyrophosphohydrolase (EC 3.6.1.45), encoded by V3C99_015312. PMID 11579996, 11946484, 12429023, 12846830, 1315502, 2822037, 2848456, 3001038, 4403504, 7532398, 7860751, 8001561.